Organism: Rattus norvegicus (translated from human by orthology)
Evidence: text mining, prediction, high-throughput screens or automatic expansion of pathway diagrams; not curated as such by hand

Text-mined or predicted regulation:
1. Runx1 regulates transcription of [this gene product] [PAZAR, DoRothEA confidence D; PMID 20019798]
2. Transcription factors without a cited paper, each regulates transcription of [this gene product]: A0A8I5ZMQ8, Egr1, Esr1, Ets1, Fos, Foxa1, Foxp1, Gata2, Gata3, Hnf4a, Mitf, Tal1, Tfap2c [PAZAR, DoRothEA confidence D]

Target: Cabcoco1
Identifier: D3ZD36